A KEGG organism pathway
Organism: Pediculus humanus corporis (human body louse) (Eukaryotes > Animals > Insects > other Insecta)
Derived from the reference map by orthology, which does not show that the pathway is active here.

Reaction sequence 1:
1) 3-Phospho-D-glycerate <=> 3-Phosphonooxypyruvate. 3-Phospho-D-glycerate + NAD+ <=> 3-Phosphonooxypyruvate + NADH + H+ (R01513, EC 1.1.1.95). Catalysed by D-3-phosphoglycerate dehydrogenase / 2-oxoglutarate reductase: Phum_PHUM025750.
2) 3-Phosphonooxypyruvate <=> O-Phospho-L-serine. O-Phospho-L-serine + 2-Oxoglutarate <=> 3-Phosphonooxypyruvate + L-Glutamate (R04173, EC 2.6.1.52). Catalysed by phosphoserine aminotransferase: Phum_PHUM522250.
3) O-Phospho-L-serine => L-Serine. O-Phospho-L-serine + H2O <=> L-Serine + Orthophosphate (R00582, EC 3.1.3.3). Catalysed by phosphoserine phosphatase: Phum_PHUM545350.

Reaction sequence 2:
1) Glycine + Lipoylprotein <=> [Protein]-S8-aminomethyldihydrolipoyllysine + CO2 (R03425, EC 1.4.4.2). Catalysed by glycine cleavage system P protein (glycine dehydrogenase): Phum_PHUM046960.
2) [Protein]-S8-aminomethyldihydrolipoyllysine + Tetrahydrofolate <=> Dihydrolipoylprotein + 5,10-Methylenetetrahydrofolate + Ammonia (R04125, EC 2.1.2.10). Catalysed by glycine cleavage system T protein (aminomethyltransferase): Phum_PHUM003220.
3) Dihydrolipoylprotein => Lipoylprotein. Dihydrolipoylprotein + NAD+ <=> Lipoylprotein + NADH + H+ (R03815, EC 1.8.1.4). Catalysed by dihydrolipoyl dehydrogenase: Phum_PHUM336850.
4) From the substrate of step 2: Glycine + Tetrahydrofolate => Ammonia + 5,10-Methylenetetrahydrofolate. Glycine + Tetrahydrofolate + NAD+ <=> 5,10-Methylenetetrahydrofolate + Ammonia + CO2 + NADH + H+ (R01221, EC 1.4.1.27). Catalysed by glycine cleavage system P protein (glycine dehydrogenase): Phum_PHUM046960; dihydrolipoyl dehydrogenase: Phum_PHUM336850; glycine cleavage system T protein (aminomethyltransferase): Phum_PHUM003220; glycine cleavage system H protein: Phum_PHUM564560.

Reaction sequence 3:
1) L-Serine + L-Homocysteine => L-Cystathionine. L-Serine + L-Homocysteine <=> L-Cystathionine + H2O (R01290, EC 4.2.1.22). Catalysed by cystathionine beta-synthase: Phum_PHUM607830, Phum_PHUM459670.
2) L-Cystathionine <=> L-Cysteine. L-Cystathionine + H2O <=> L-Cysteine + Ammonia + 2-Oxobutanoate (R01001, EC 4.4.1.1). Catalysed by cystathionine gamma-lyase: Phum_PHUM257250.

Further reactions:
Glycine <=> L-Serine. 5,10-Methylenetetrahydrofolate + Glycine + H2O <=> Tetrahydrofolate + L-Serine (R00945, EC 2.1.2.1). Catalysed by glycine hydroxymethyltransferase: Phum_PHUM591850, Phum_PHUM009620.
Sarcosine => Glycine. Sarcosine + Tetrahydrofolate + Electron-transferring flavoprotein <=> Glycine + 5,10-Methylenetetrahydrofolate + Reduced electron-transferring flavoprotein (R00611, EC 1.5.8.3). Catalysed by sarcosine dehydrogenase: Phum_PHUM213030.
Betaine aldehyde => Betaine. Betaine aldehyde + NAD+ + H2O <=> Betaine + NADH + 2 H+ (R02565, EC 1.2.1.8). Catalysed by aldehyde dehydrogenase family 7 member A1: Phum_PHUM233600.
Betaine aldehyde => Betaine. Betaine aldehyde + NADP+ + H2O <=> Betaine + NADPH + 2 H+ (R02566, EC 1.2.1.8). Catalysed by aldehyde dehydrogenase family 7 member A1: Phum_PHUM233600.
L-Threonine <=> Glycine. L-Threonine <=> Glycine + Acetaldehyde (R00751, EC 4.1.2.48). Catalysed by threonine aldolase: Phum_PHUM423170.
Glycine <=> L-2-Amino-3-oxobutanoic acid. Acetyl-CoA + Glycine <=> CoA + L-2-Amino-3-oxobutanoic acid (R00371, EC 2.3.1.29). Catalysed by glycine C-acetyltransferase: Phum_PHUM046140.
Glycine <=> Glyoxylate. Glycine + 2-Oxoglutarate <=> Glyoxylate + L-Glutamate (R00372, EC 2.6.1.44). Catalysed by alanine-glyoxylate transaminase / (R)-3-amino-2-methylpropionate-pyruvate transaminase: Phum_PHUM292860.
Glycine => 5-Aminolevulinate. Succinyl-CoA + Glycine <=> 5-Aminolevulinate + CoA + CO2 (R00830, EC 2.3.1.37). Catalysed by 5-aminolevulinate synthase: Phum_PHUM297900.
Glycine <=> L-Allothreonine. L-Allothreonine <=> Glycine + Acetaldehyde (R06171, EC 4.1.2.48). Catalysed by threonine aldolase: Phum_PHUM423170.
L-Threonine => L-2-Amino-3-oxobutanoic acid. L-Threonine + NAD+ <=> L-2-Amino-3-oxobutanoic acid + NADH + H+ (R01465, EC 1.1.1.103). Catalysed by threonine 3-dehydrogenase: Phum_PHUM357620.
L-Serine => L-Cysteine. L-Serine + Hydrogen sulfide <=> L-Cysteine + H2O (R00891, EC 4.2.1.22). Catalysed by cystathionine beta-synthase: Phum_PHUM607830, Phum_PHUM459670.
D-Glycerate <=> Hydroxypyruvate. D-Glycerate + NAD+ <=> Hydroxypyruvate + NADH + H+ (R01388, EC 1.1.1.81). Catalysed by glyoxylate/hydroxypyruvate reductase: Phum_PHUM330670.
D-Glycerate <=> Hydroxypyruvate. D-Glycerate + NADP+ <=> Hydroxypyruvate + NADPH + H+ (R01392, EC 1.1.1.79, 1.1.1.81). Catalysed by glyoxylate/hydroxypyruvate reductase: Phum_PHUM330670.
D-Glycerate => 2-Phospho-D-glycerate. D-Glycerate + ATP <=> 2-Phospho-D-glycerate + ADP (R08572, EC 2.7.1.165). Catalysed by glycerate 2-kinase: Phum_PHUM611690.
2-Phospho-D-glycerate <=> 3-Phospho-D-glycerate (R01518, EC 5.4.2.11). Catalysed by 2,3-bisphosphoglycerate-dependent phosphoglycerate mutase: Phum_PHUM335510.

Name of this pathway: Glycine, serine and threonine metabolism - Pediculus humanus corporis (human body louse)
KEGG pathway phu00260
Class: Metabolism > Amino acid metabolism

Modules complete in this genome:
Serine biosynthesis, glycerate-3P => serine (M00020)
Cysteine biosynthesis, homocysteine + serine => cysteine (M00338)
Glycine cleavage system (M00621)
